One subsystem of EMBL GEMs Bacillus xerothermodurans ATCC 27380, a genome-scale metabolic model of Bacillus xerothermodurans ATCC 27380: 17 reactions and 12 genes.
The model file names no subsystems; reactions are grouped by the subsystem or pathway that their identifiers have in BiGG, VMH, KEGG or MetaCyc, so a group may be only a fragment of its pathway.

1. Adenosylhomocysteinase, EC 3.3.1.1
   S-Adenosyl-L-homocysteine + H2O <-> Adenosine + L-Homocysteine  (cytosol)
   Genes: WP_089198433.1

2. Methionine synthase, EC 2.1.1.13
   5-Methyltetrahydrofolate + L-Homocysteine -> H+ + L-Methionine + 5,6,7,8-Tetrahydrofolate  (cytosol)
   Genes: WP_089198973.1

3. Methionine adenosyltransferase, EC 2.5.1.6
   ATP + H2O + L-Methionine -> S-Adenosyl-L-methionine + Phosphate + Diphosphate  (cytosol)
   Genes: WP_089201463.1

4. Methionine g lyase, EC 4.4.1.11
   H2O + L-Methionine -> 2-Oxobutanoate + Ammonium + Methanethiol  (cytosol)
   Genes: WP_089198983.1

5. METS, EC 2.1.1.13
   5-Methyltetrahydrofolate + L-Homocysteine -> L-Methionine + 5,6,7,8-Tetrahydrofolate  (cytosol)
   Genes: WP_089198973.1

6. S-adenosylhomocysteine nucleosidase, EC 3.2.2.9
   S-Adenosyl-L-homocysteine + H2O -> Adenine + S-Ribosyl-L-homocysteine  (cytosol)
   Genes: WP_089198328.1

7. 1 2 dihydroxy 3 keto 5 methylthiopentene dioxygenase  2 keto 4 methylthiobutyrate
   O2 + 1 2 dihydroxy 3 keto 5 methylthiopentene -> Formate + 2-keto-4-methylthiobutyrate  (cytosol)
   Genes: WP_089198974.1

8. Homoserine O trans acetylase, EC 2.3.1.31
   Acetyl-CoA + L-Homoserine <-> CoA + O Acetyl L homoserine  (cytosol)
   Genes: WP_089198521.1 or WP_089200440.1 or WP_089200564.1 or (WP_089200185.1 and WP_089200564.1)

9. O acetylhomoserine  thiol  lyase, EC 2.5.1.49
   Hydrogen sulfide + O Acetyl L homoserine -> Acetate + H+ + L-Homocysteine  (cytosol)
   Genes: WP_089198521.1 or WP_089200439.1

10. Metb1, EC 2.5.1.48
   L-Cysteine + O Acetyl L homoserine -> Acetate + L-Cystathionine + H+  (cytosol)
   Genes: WP_089200439.1

11. Cystathionine g lyase, EC 4.4.1.1
   L-Cystathionine + H2O -> 2-Oxobutanoate + L-Cysteine + Ammonium  (cytosol)
   Genes: WP_089200439.1

12. O-succinylhomoserine lyase (L-cysteine), EC 2.5.1.48
   L-Cysteine + O-Succinyl-L-homoserine -> L-Cystathionine + H+ + Succinate  (cytosol)
   Genes: WP_089200439.1

13. Cystathionine b-lyase, EC 4.4.1.8
   L-Cystathionine + H2O -> L-Homocysteine + Ammonium + Pyruvate  (cytosol)
   Genes: WP_089198835.1 or WP_089200439.1

14. Homoserine O-succinyltransferase, EC 2.3.1.46
   L-Homoserine + Succinyl-CoA -> CoA + O-Succinyl-L-homoserine  (cytosol)
   Genes: WP_089200440.1

15. O succinylhomoserine lyase  H2S, EC 2.5.1.-, 2.5.1.48
   Hydrogen sulfide + O-Succinyl-L-homoserine -> L-Homocysteine + Succinate  (cytosol)
   Genes: WP_089200439.1

16. O-succinylhomoserine lyase (H2S), EC 2.5.1.48
   Hydrogen sulfide + O-Succinyl-L-homoserine -> H+ + L-Homocysteine + Succinate  (cytosol)
   Genes: WP_089198521.1 or WP_089200439.1

17. O succinylhomoserine lyase  elimination   reversible, EC 4.2.99.9
   H2O + O-Succinyl-L-homoserine -> 2-Oxobutanoate + H+ + Ammonium + Succinate  (cytosol)
   Genes: WP_089200439.1

Subsystem: Methionine Metabolism